Organism: Epilithonimonas hominis. Proteins placed by automatic annotation (unreviewed entries).

Sub-pathway: adenosylcobalamin from cob(II)yrinate a,c-diamide
Step 2 of 7: corrinoid adenosyltransferase (EC 2.5.1.17). Genes: SAMN05421793_1083 (A0A1H6IUP8)
  2 cob(II)yrinate a,c diamide + reduced [electron-transfer flavoprotein] + 2 ATP = 2 adenosylcob(III)yrinate a,c-diamide + 2 triphosphate + oxidized [electron-transfer flavoprotein] + 3 H(+) [RHEA:11528]
  2 cob(II)alamin + reduced [electron-transfer flavoprotein] + 2 ATP = 2 adenosylcob(III)alamin + 2 triphosphate + oxidized [electron-transfer flavoprotein] + 3 H(+) [RHEA:28671]

Pathway: adenosylcobalamin biosynthesis (cofactor biosynthesis) in Epilithonimonas hominis.
